# RNA processing > organelle machinery > RNA modification > C-to-U RNA editing > PPR-type RNA editing factor activities > RNA editing factor (AEF1)

Organism: Triticum aestivum
Source: MapMan bin assignment (PLAZA 5.0)

Genes assigned to this bin (3):
- LOC123046540 (pentatricopeptide repeat-containing protein At3g22150, chloroplastic)
- LOC123054397 (pentatricopeptide repeat-containing protein At3g22150, chloroplastic)
- LOC123190280 (pentatricopeptide repeat-containing protein At3g22150, chloroplastic)

Identifier: 16.11.3.3.4.43
Parent bin: RNA processing > organelle machinery > RNA modification > C-to-U RNA editing > PPR-type RNA editing factor activities
